Riboflavin/FAD biosynthesis in Rhodocytophaga rosea 172606-1

Genome GCF_010119975.1 (Bacteroidota); 8 of 12 orthologous groups present.

- ribA, GTP cyclohydrolase II (COG0807; EC 3.5.4.25): GXP67_RS10610 (WP_162443109.1, 409 aa), GXP67_RS25375 (WP_162445714.1, 170 aa)
  GTP + 4 H2O = 2,5-diamino-6-hydroxy-4-(5-phosphoribosylamino)-pyrimidine + formate + 2 phosphate + 3 H(+)
- ArfB, 2-amino-5-formylamino-6-ribosylaminopyrimidin-4-one 5'-monophosphate deformylase (COG1402; EC 3.5.1.102): GXP67_RS21630 (WP_162445049.1, 255 aa)
  2-amino-5-formylamino-6-(5-phospho-D-ribosylamino)pyrimidin-4(3H)-one + H2O = 2,5-diamino-6-(1-D-ribosylamino)pyrimidin-4(3H)-one 5'-phosphate + formate + H(+)
- RibD1, Diaminohydroxyphosphoribosylaminopyrimidine deaminase (COG0117; EC 3.5.4.26): GXP67_RS29380 (WP_232064658.1, 343 aa)
  2,5-diamino-6-hydroxy-4-(5-phosphoribosylamino)-pyrimidine + H2O + H(+) = 5-amino-6-(5-phospho-D-ribosylamino)uracil + NH4(+)
- RibD2, 5-amino-6-(5-phosphoribosylamino)uracil reductase (COG1985; EC 1.1.1.193): GXP67_RS29380 (WP_232064658.1, 343 aa)
  5-amino-6-(5-phospho-D-ribitylamino)uracil + NADP(+) = 5-amino-6-(5-phospho-D-ribosylamino)uracil + NADPH + H(+)
- RibB, 3,4-dihydroxy-2-butanone 4-phosphate synthase (COG0108; EC 4.1.99.12): GXP67_RS10610 (WP_162443109.1, 409 aa)
  D-ribulose 5-phosphate = (2S)-2-hydroxy-3-oxobutyl phosphate + formate + H(+)
- RibE, 6,7-dimethyl-8-ribityllumazine synthase (COG0054; EC 2.5.1.78): GXP67_RS05025 (WP_162442144.1, 158 aa)
  (2S)-2-hydroxy-3-oxobutyl phosphate + 5-amino-6-(D-ribitylamino)uracil = 6,7-dimethyl-8-(1-D-ribityl)lumazine + phosphate + 2 H2O + H(+)
- RibC, Riboflavin synthase (COG0307; EC 2.5.1.9): GXP67_RS04220 (WP_162442003.1, 199 aa)
  2 6,7-dimethyl-8-(1-D-ribityl)lumazine + H(+) = 5-amino-6-(D-ribitylamino)uracil + riboflavin
- RibF1, FAD synthase (COG0196; EC 2.7.7.2): GXP67_RS27920 (WP_162446172.1, 312 aa)
  FMN + ATP + H(+) = FAD + diphosphate
Not found in this genome: gch3 (COG2429), RibCA (COG1731), RifK (COG1339), RibL (COG0615)
